A KEGG organism pathway
Organism: Theropithecus gelada (gelada) (Eukaryotes > Animals > Mammals > Primates)
The steps and any description are KEGG's general ones. This genome's genes are matched to them by orthology.

Interactions and regulation (reference wiring, genes placed by orthology):
* Key: -> activation, -| inhibition, => induced expression, =| repressed expression, --- binding, -+- dissociation, ..> indirect effect, -/- lost interaction, ... state change.
* PEX1 is linked to PEX6 (relation type not given)
* PEX6 is linked to PEX26/112617613 [PEX26] (relation type not given)
* PEX7 is linked to PEX5L/PEX5 (relation type not given)
* PEX5L/PEX5 is linked to PEX14 (relation type not given)
* PEX13 is linked to PEX14 (relation type not given)

Genes:
* PEX16 (112607230): peroxisomal biogenesis factor 16 isoform X1 [K13335]
* PEX3 (112623720): peroxisomal biogenesis factor 3 [K13336]
* PEX19 (112620949): peroxisomal biogenesis factor 19 isoform X1 [K13337]
* ABCD3 (112620460): ATP-binding cassette sub-family D member 3 isoform X1 [K05677; EC 7.6.2.4]
* PEX1 (112621313): peroxisome biogenesis factor 1 isoform X1 [K13338; EC 3.6.4.-]
* PEX6 (112622331): peroxisome biogenesis factor 6 isoform X1 [K13339; EC 3.6.4.-]
* PEX26 (112617358): peroxisome assembly protein 26 [K13340]
* 112617613: peroxisome assembly protein 26-like [K13340]
* PEX26 (112633203): peroxisome assembly protein 26 [K13340]
* PEX7 (112622886): peroxisomal biogenesis factor 7 [K13341]
* PEX5L (112619062): PEX5-related protein isoform X1 [K13342]
* PEX5 (112634921): peroxisomal biogenesis factor 5 isoform X1 [K13342]
* PEX14 (112622523): peroxisomal membrane protein PEX14 isoform X1 [K13343]
* PEX13 (112604999): peroxisome biogenesis factor 13 [K13344]
* PEX12 (112609545): LOW QUALITY PROTEIN: peroxisome assembly protein 12 [K13345]
* PEX10 (112612119): peroxisome biogenesis factor 10 isoform X1 [K13346; EC 2.3.2.27]
* PEX2 (112630261): peroxisome biogenesis factor 2 isoform X1 [K06664; EC 2.3.2.27, 2.3.2.36]
* PXMP2 (112634017): peroxisomal membrane protein 2 isoform X1 [K13347]
* MPV17L2 (112613053): mpv17-like protein 2 isoform X1 [K13348]
* MPV17 (112636936): protein Mpv17 [K13348]
* 112614031: mpv17-like protein [K13349]
* 112614665: uncharacterized protein LOC112614665 [K13349]
* PXMP4 (112632893): peroxisomal membrane protein 4 isoform X1 [K13350]
* PEX11A (112629411): peroxisomal membrane protein 11A isoform X1 [K13351]
* PEX11B (112618613): peroxisomal membrane protein 11B isoform X1 [K13352]
* PEX11G (112612876): peroxisomal membrane protein 11C isoform X1 [K13353]
* SLC25A17 (112633405): peroxisomal membrane protein PMP34 isoform X1 [K13354]
* HACL1 (112617609): 2-hydroxyacyl-CoA lyase 1 isoform X1 [K12261; EC 4.1.2.63]
* AMACR (112626064): alpha-methylacyl-CoA racemase isoform X1 [K01796; EC 5.1.99.4]
* PHYH (112631952): phytanoyl-CoA dioxygenase, peroxisomal isoform X1 [K00477; EC 1.14.11.18]
* ACOX1 (112609997): peroxisomal acyl-coenzyme A oxidase 1 isoform X1 [K00232; EC 1.3.3.6]
* ACOX3 (112624878): peroxisomal acyl-coenzyme A oxidase 3 [K00232; EC 1.3.3.6]
* ACOX2 (112618624): peroxisomal acyl-coenzyme A oxidase 2 [K10214; EC 1.17.99.3]
* HSD17B4 (112625827): peroxisomal multifunctional enzyme type 2 isoform X1 [K12405; EC 1.1.1.-, 4.2.1.107, 4.2.1.119]
* SCP2 (112630140): non-specific lipid-transfer protein isoform X1 [K08764; EC 2.3.1.176]
* BAAT (112608227): bile acid-CoA:amino acid N-acyltransferase [K00659; EC 2.3.1.65, 3.1.2.27, 3.1.2.2]
* EHHADH (112619647): peroxisomal bifunctional enzyme isoform X1 [K07514; EC 4.2.1.17, 1.1.1.35, 5.3.3.8]
* ACAA1 (112618266): 3-ketoacyl-CoA thiolase, peroxisomal isoform X1 [K07513; EC 2.3.1.16]
* DECR2 (112614183): peroxisomal 2,4-dienoyl-CoA reductase isoform X1 [K13237; EC 1.3.1.124]
* ECH1 (112612125): delta(3,5)-Delta(2,4)-dienoyl-CoA isomerase, mitochondrial [K12663; EC 5.3.3.21]
* ABCD1 (112615076): ATP-binding cassette sub-family D member 1 isoform X1 [K05675; EC 7.6.2.4]
* ABCD2 (112634903): ATP-binding cassette sub-family D member 2 [K05676; EC 7.6.2.4]
* ABCD4 (112628945): ATP-binding cassette sub-family D member 4 isoform X1 [K05678; EC 7.6.2.8]
* SLC27A2 (112627810): very long-chain acyl-CoA synthetase isoform X1 [K08746; EC 6.2.1.-, 6.2.1.3]
* ACSL3 (112635977): long-chain-fatty-acid--CoA ligase 3 [K01897; EC 6.2.1.3]
* ACSL4 (112615494): long-chain-fatty-acid--CoA ligase 4 isoform X1 [K01897; EC 6.2.1.3]
* ACSL5 (112631462): long-chain-fatty-acid--CoA ligase 5 isoform X1 [K01897; EC 6.2.1.3]
* ACSL1 (112624420): long-chain-fatty-acid--CoA ligase 1 isoform X1 [K01897; EC 6.2.1.3]
* ACSL6 (112626539): long-chain-fatty-acid--CoA ligase 6 isoform X1 [K01897; EC 6.2.1.3]
* PECR (112636685): peroxisomal trans-2-enoyl-CoA reductase [K07753; EC 1.3.1.38]
* ECI2 (112622797): enoyl-CoA delta isomerase 2, mitochondrial isoform X1 [K13239; EC 5.3.3.8]
* NUDT7 (112614336): peroxisomal coenzyme A diphosphatase NUDT7 isoform X1 [K17879; EC 3.6.1.77]
* NUDT12 (112627141): peroxisomal NADH pyrophosphatase NUDT12 [K03426; EC 3.6.1.22]
* NUDT13 (112631950): nucleoside diphosphate-linked moiety X motif 13 isoform X1 [K03426; EC 3.6.1.22]
* NUDT19 (112613128): nucleoside diphosphate-linked moiety X motif 19 [K13355; EC 3.6.1.77]
* ACOT8 (112632694): acyl-coenzyme A thioesterase 8 [K11992; EC 3.1.2.27]
* CRAT (112608024): carnitine O-acetyltransferase isoform X1 [K00624; EC 2.3.1.7]
* CROT (112621434): LOW QUALITY PROTEIN: peroxisomal carnitine O-octanoyltransferase [K05940; EC 2.3.1.137]
* MLYCD (112614408): malonyl-CoA decarboxylase, mitochondrial [K01578; EC 4.1.1.9]
* GNPAT (112620792): dihydroxyacetone phosphate acyltransferase isoform X1 [K00649; EC 2.3.1.42]
* AGPS (112636319): alkyldihydroxyacetonephosphate synthase, peroxisomal isoform X1 [K00803; EC 2.5.1.26]
* FAR1 (112606523): fatty acyl-CoA reductase 1 [K13356; EC 1.2.1.84]
* FAR2 (112634351): fatty acyl-CoA reductase 2 isoform X1 [K13356; EC 1.2.1.84]
* MVK (112634715): mevalonate kinase isoform X1 [K00869; EC 2.7.1.36]
* PMVK (112607334): phosphomevalonate kinase isoform X1 [K13273; EC 2.7.4.2]
* AGXT (112636238): serine--pyruvate aminotransferase [K00830; EC 2.6.1.44, 2.6.1.45, 2.6.1.51]
* DAO (112634438): D-amino-acid oxidase [K00273; EC 1.4.3.3]
* DDO (112623048): D-aspartate oxidase [K00272; EC 1.4.3.1]
* IDH2 (112628312): isocitrate dehydrogenase [NADP], mitochondrial isoform X1 [K00031; EC 1.1.1.42]
* IDH1 (112635915): isocitrate dehydrogenase [NADP] cytoplasmic [K00031; EC 1.1.1.42]
* 112622516: LOW QUALITY PROTEIN: isocitrate dehydrogenase [NADP] cytoplasmic-like [K00031; EC 1.1.1.42]
* PAOX (112632181): peroxisomal N(1)-acetyl-spermine/spermidine oxidase isoform X1 [K00308; EC 1.5.3.13]
* PIPOX (112609321): peroxisomal sarcosine oxidase [K00306; EC 1.5.3.1, 1.5.3.7]
* HMGCLL1 (112622757): 3-hydroxymethyl-3-methylglutaryl-CoA lyase, cytoplasmic isoform X1 [K01640; EC 4.1.3.4]
* HMGCL (112624737): hydroxymethylglutaryl-CoA lyase, mitochondrial isoform X1 [K01640; EC 4.1.3.4]
* HAO2 (112631872): hydroxyacid oxidase 2 isoform X1 [K11517; EC 1.1.3.15]
* HAO1 (112633285): hydroxyacid oxidase 1 [K11517; EC 1.1.3.15]
* CAT (112606197): catalase [K03781; EC 1.11.1.6]
* PRDX5 (112605761): peroxiredoxin-5, mitochondrial isoform X1 [K11187; EC 1.11.1.24]
* SOD1 (112621130): superoxide dismutase [Cu-Zn] isoform X1 [K04565; EC 1.15.1.1]
* 112630615: LOW QUALITY PROTEIN: superoxide dismutase [Cu-Zn]-like [K04565; EC 1.15.1.1]
* SOD2 (112623343): superoxide dismutase [Mn], mitochondrial isoform X1 [K04564; EC 1.15.1.1]
* NOS2 (112609895): nitric oxide synthase, inducible [K13241; EC 1.14.13.39]
* PRDX1 (112614244): peroxiredoxin-1 isoform X1 [K13279; EC 1.11.1.24]
* EPHX2 (112629928): bifunctional epoxide hydrolase 2 isoform X1 [K08726; EC 3.3.2.10, 3.1.3.76]
* GSTK1 (112620448): glutathione S-transferase kappa 1 isoform X1 [K13299; EC 2.5.1.18]
* XDH (112604828): xanthine dehydrogenase/oxidase [K00106; EC 1.17.1.4, 1.17.3.2]
* 112628937: dehydrogenase/reductase SDR family member 4 isoform X1 [K11147; EC 1.1.-.-]
* 112629107: dehydrogenase/reductase SDR family member 4-like [K11147; EC 1.1.-.-]

This pathway is Peroxisome - Theropithecus gelada (gelada).
KEGG pathway tge04146
Class: Cellular Processes > Transport and catabolism

Peroxisomes are essential organelles that play a key role in redox signalling and lipid homeostasis. They contribute to many crucial metabolic processes such as fatty acid oxidation, biosynthesis of ether lipids and free radical detoxification. The biogenesis of peroxisomes starts with the early peroxins PEX3, PEX16 and PEX19 and proceeds via several steps. The import of membrane proteins into peroxisomes needs PEX19 for recognition, targeting and insertion via docking at PEX3. Matrix proteins in the cytosol are recognized by peroxisomal targeting signals (PTS) and transported to the docking complex at the peroxisomal membrane. Peroxisomes' deficiencies lead to severe and often fatal inherited peroxisomal disorders (PD). PDs are usually classified in two groups. The first group is disorders of peroxisome biogenesis which include Zellweger syndrome, and the second group is single peroxisomal enzyme deficiencies.

Related pathways:
* Fatty acid degradation; Primary bile acid biosynthesis; Purine metabolism; Glycerophospholipid metabolism; Ether lipid metabolism; Retinol metabolism; Terpenoid backbone biosynthesis; PPAR signaling pathway
